A KEGG organism pathway
Organism: Papio anubis (olive baboon) (Eukaryotes > Animals > Mammals > Primates)
Derived from the reference map by orthology, which does not show that the pathway is active here.

Interactions and regulation (reference wiring, genes placed by orthology):
- ABL1/BCR activates GRB2 and STAT5B/100998364 [STAT5A].
- ABL1/BCR activates the complex of CRKL/CRK + CBL and SHC1 group (SHC1, SHC3, 101006054 [SHC2], 101014651 [SHC4], 116272720 [SHC4], 116272724 [SHC4], 116272729 [SHC4], 116272733 [SHC4], 116272789 [SHC4]) by phosphorylation.
- ABL1/BCR acts indirectly on MYC.
- The complex of CRKL/CRK + CBL activates PIK3CD group (PIK3CD, PIK3CA, PIK3CB, PIK3R1, PIK3R3, PIK3R2).
- PIK3CD group is linked to AKT2/AKT3/AKT1 via Phosphatidylinositol-3,4,5-trisphosphate.
- AKT2/AKT3/AKT1 activates CHUK/IKBKB and MDM2 by phosphorylation.
- AKT2/AKT3/AKT1 inhibits BAD and CDKN1B by phosphorylation.
- BAD inhibits BCL2L1.
- CHUK/IKBKB phosphorylates NFKBIA.
- MDM2 inhibits TP53.
- GRB2 activates GAB2 and SOS2/SOS1.
- GAB2 activates PIK3CD group and PTPN11.
- SOS2/SOS1 activates HRAS/KRAS/NRAS.
- HRAS/KRAS/NRAS activates BRAF/RAF1/ARAF.
- BRAF/RAF1/ARAF activates MAP2K1/MAP2K2 by phosphorylation.
- MAP2K1/MAP2K2 activates MAPK3/MAPK1 by phosphorylation.
- STAT5B/100998364 [STAT5A] induces expression of BCL2L1.
- NFKB1/RELA dissociates from NFKBIA.
- 101015078 [CDKN2A]/101017208 [CDKN2A] has lost its interaction with MDM2.
- TP53 induces expression of CDKN1A.
- CDKN1A inhibits the complex of CDK4/CDK6 + CCND1.
- The complex of CDK4/CDK6 + CCND1 phosphorylates RB1.
- 101015078 [CDKN2A]/101017208 [CDKN2A] has lost its interaction with the complex of CDK4/CDK6 + CCND1.
- TP53 has lost its interaction with CDKN1A, GADD45G/GADD45B/GADD45A, BAK1, DDB2 and POLK.
- E2F1/E2F2/E2F3 dissociates from RB1.
- TGFB1/TGFB2/TGFB3 activates the complex of TGFBR2 + TGFBR1.
- The complex of TGFBR2 + TGFBR1 activates SMAD3 by phosphorylation.
- SMAD4 binds SMAD3.
- MECOM activates the complex of HDAC1/HDAC2 + CTBP1/CTBP2.
- MECOM/RUNX1 activates the complex of HDAC1/HDAC2 + CTBP1/CTBP2.

Genes:
- PIK3CD (101002278): LOW QUALITY PROTEIN: phosphatidylinositol 4,5-bisphosphate 3-kinase catalytic subunit delta isoform [K00922; EC 2.7.1.153]
- PIK3CA (101004976): phosphatidylinositol 4,5-bisphosphate 3-kinase catalytic subunit alpha isoform isoform X1 [K00922; EC 2.7.1.153]
- PIK3CB (101008699): phosphatidylinositol 4,5-bisphosphate 3-kinase catalytic subunit beta isoform isoform X1 [K00922; EC 2.7.1.153]
- CDK4 (101011004): cyclin-dependent kinase 4 [K02089; EC 2.7.11.22]
- CDK6 (101013902): cyclin-dependent kinase 6 isoform X1 [K02091; EC 2.7.11.22]
- BAD (101012551): bcl2-associated agonist of cell death [K02158]
- NFKB1 (101026781): nuclear factor NF-kappa-B p105 subunit isoform X6 [K02580]
- PIK3R1 (100510873): phosphatidylinositol 3-kinase regulatory subunit alpha isoform X4 [K02649]
- PIK3R3 (101002971): phosphatidylinositol 3-kinase regulatory subunit gamma isoform X1 [K02649]
- PIK3R2 (101009981): phosphatidylinositol 3-kinase regulatory subunit beta [K02649]
- HRAS (101002992): GTPase HRas isoform X2 [K02833]
- SOS2 (101003749): son of sevenless homolog 2 isoform X1 [K03099]
- SOS1 (101022024): son of sevenless homolog 1 isoform X1 [K03099]
- POLK (101006298): DNA polymerase kappa isoform X1 [K03511; EC 2.7.7.7]
- GRB2 (101002675): growth factor receptor-bound protein 2 [K04364]
- BRAF (101022780): serine/threonine-protein kinase B-raf isoform X1 [K04365; EC 2.7.11.1]
- RAF1 (101009029): RAF proto-oncogene serine/threonine-protein kinase isoform X1 [K04366; EC 2.7.11.1]
- MAP2K1 (101008394): dual specificity mitogen-activated protein kinase kinase 1 isoform X1 [K04368; EC 2.7.12.2]
- MAP2K2 (101004074): dual specificity mitogen-activated protein kinase kinase 2 isoform X1 [K04369; EC 2.7.12.2]
- MAPK3 (101006756): mitogen-activated protein kinase 3 isoform X1 [K04371; EC 2.7.11.24]
- MAPK1 (101012041): mitogen-activated protein kinase 1 [K04371; EC 2.7.11.24]
- MYC (101000645): myc proto-oncogene protein [K04377]
- TGFBR2 (101023107): TGF-beta receptor type-2 isoform X2 [K04388; EC 2.7.11.30]
- GADD45G (100997308): growth arrest and DNA damage-inducible protein GADD45 gamma [K04402]
- GADD45B (101012106): growth arrest and DNA damage-inducible protein GADD45 beta isoform X2 [K04402]
- GADD45A (101014806): growth arrest and DNA damage-inducible protein GADD45 alpha [K04402]
- CRKL (101007122): crk-like protein [K04438]
- CRK (101011160): adapter molecule crk isoform X1 [K04438]
- TP53 (101006608): cellular tumor antigen p53 [K04451]
- AKT2 (100381179): RAC-beta serine/threonine-protein kinase [K04456; EC 2.7.11.1]
- AKT3 (100997634): RAC-gamma serine/threonine-protein kinase isoform X1 [K04456; EC 2.7.11.1]
- AKT1 (101000402): RAC-alpha serine/threonine-protein kinase isoform X1 [K04456; EC 2.7.11.1]
- MECOM (101001831): histone-lysine N-methyltransferase MECOM isoform X7 [K04462; EC 2.1.1.367]
- CHUK (100998877): inhibitor of nuclear factor kappa-B kinase subunit alpha isoform X1 [K04467; EC 2.7.11.10]
- CTBP1 (101016957): C-terminal-binding protein 1 isoform X2 [K04496; EC 1.1.1.428]
- CTBP2 (101023543): C-terminal-binding protein 2 isoform X4 [K04496; EC 1.1.1.428]
- SMAD4 (101019266): mothers against decapentaplegic homolog 4 [K04501]
- CCND1 (101019923): G1/S-specific cyclin-D1 [K04503]
- BCL2L1 (101019436): bcl-2-like protein 1 isoform X1 [K04570]
- TGFBR1 (101016512): TGF-beta receptor type-1 isoform X2 [K04674; EC 2.7.11.30]
- CBL (101005565): E3 ubiquitin-protein ligase CBL isoform X1 [K04707; EC 2.3.2.27]
- NFKBIA (101023751): NF-kappa-B inhibitor alpha [K04734]
- RELA (101017078): transcription factor p65 isoform X1 [K04735]
- HDAC1 (101010160): histone deacetylase 1 isoform X1 [K06067; EC 3.5.1.98]
- HDAC2 (101024777): histone deacetylase 2 isoform X1 [K06067; EC 3.5.1.98]
- SHC1 (101001939): SHC-transforming protein 1 isoform X2 [K06279]
- RB1 (101017005): retinoblastoma-associated protein [K06618]
- ABL1 (101007628): tyrosine-protein kinase ABL1 isoform X1 [K06619; EC 2.7.10.2]
- E2F3 (101025116): transcription factor E2F3 isoform X3 [K06620]
- 101015078: cyclin-dependent kinase inhibitor 2A [K06621]
- 101017208: cyclin-dependent kinase inhibitor 2A [K06621]
- CDKN1B (101001461): cyclin-dependent kinase inhibitor 1B [K06624]
- CDKN1A (100999911): cyclin-dependent kinase inhibitor 1 [K06625]
- MDM2 (101016712): E3 ubiquitin-protein ligase Mdm2 isoform X1 [K06643; EC 2.3.2.27]
- IKBKB (101016447): inhibitor of nuclear factor kappa-B kinase subunit beta isoform X5 [K07209; EC 2.7.11.10]
- PTPN11 (101008549): tyrosine-protein phosphatase non-receptor type 11 isoform X1 [K07293; EC 3.1.3.48]
- KRAS (101017528): GTPase KRas isoform X2 [K07827]
- NRAS (101026253): GTPase NRas isoform X2 [K07828]
- GAB2 (101021815): GRB2-associated-binding protein 2 isoform X2 [K08091]
- RUNX1 (101020650): runt-related transcription factor 1 isoform X1 [K08367]
- ARAF (101019640): serine/threonine-protein kinase A-Raf [K08845; EC 2.7.11.1]
- BCR (101017283): breakpoint cluster region protein isoform X1 [K08878; EC 2.7.11.1]
- E2F2 (101015623): transcription factor E2F2 isoform X1 [K09389]
- DDB2 (100998564): DNA damage-binding protein 2 isoform X1 [K10140]
- 100998364: signal transducer and activator of transcription 5A [K11223]
- STAT5B (101000002): signal transducer and activator of transcription 5B isoform X1 [K11224]
- TGFB1 (101006627): transforming growth factor beta-1 proprotein isoform X1 [K13375]
- TGFB2 (101009253): transforming growth factor beta-2 proprotein isoform X2 [K13376]
- TGFB3 (100997116): transforming growth factor beta-3 proprotein [K13377]
- BAK1 (101000115): bcl-2 homologous antagonist/killer isoform X2 [K14021]
- 101006054: SHC-transforming protein 2 [K17447]
- SHC3 (101024393): SHC-transforming protein 3 [K17448]
- 101014651: SHC-transforming protein 4 [K17449]
- 116272720: SHC-transforming protein 4 [K17449]
- 116272724: SHC-transforming protein 4 [K17449]
- 116272729: SHC-transforming protein 4 [K17449]
- 116272733: SHC-transforming protein 4 [K17449]
- 116272789: SHC-transforming protein 4 [K17449]
- E2F1 (101000533): transcription factor E2F1 [K17454]
- SMAD3 (101013089): mothers against decapentaplegic homolog 3 isoform X1 [K23605]

The pathway described above: Chronic myeloid leukemia - Papio anubis (olive baboon)
KEGG pathway panu05220
Class: Human Diseases > Cancer: specific types
